Organism: Oryza sativa ssp. indica
Source: MapMan bin assignment (PLAZA 5.0)

Genes assigned to this bin (1):
- OsR498G0307368400.01

MapMan bin: Vesicle trafficking > Golgi-ER retrograde trafficking > vesicle tethering > COG tethering complex > component COG2
Identifier: 22.2.3.1.2
Parent bin: Vesicle trafficking > Golgi-ER retrograde trafficking > vesicle tethering > COG tethering complex
